Succinyl-CoA degradation in Serpula lacrymans var. lacrymans S7.3

Class: Ketone metabolism. Proteins placed by automatic annotation (unreviewed entries).

Sub-pathway: acetoacetyl-CoA from succinyl-CoA
Step 1 of 1: 3-oxoacid CoA-transferase (EC 2.8.3.5). Genes: SERLA73DRAFT_185833 (F8Q6G7), SERLA73DRAFT_112388 (F8Q6G8)
  a 3-oxo acid + succinyl-CoA = a 3-oxoacyl-CoA + succinate [RHEA:24564]
